Organism: Paenibacillus xylanilyticus. Proteins placed by automatic annotation (unreviewed entries).

Member: pyridoxal 5'-phosphate synthase (glutamine hydrolyzing) (EC 4.3.3.6). Genes: pdxS (HP552_02750, A0A7Y6BSL7)
  aldehydo-D-ribose 5-phosphate + D-glyceraldehyde 3-phosphate + L-glutamine = pyridoxal 5'-phosphate + L-glutamate + phosphate + 3 H2O + H(+) [RHEA:31507]
Member: pyridoxal 5'-phosphate synthase (glutamine hydrolyzing) (EC 4.3.3.6); glutaminase (EC 3.5.1.2). Genes: pdxT (HP552_02755, A0A7Y6BT88)
  aldehydo-D-ribose 5-phosphate + D-glyceraldehyde 3-phosphate + L-glutamine = pyridoxal 5'-phosphate + L-glutamate + phosphate + 3 H2O + H(+) [RHEA:31507]
  L-glutamine + H2O = L-glutamate + NH4(+) [RHEA:15889]

Pathway: pyridoxal 5'-phosphate biosynthesis (cofactor biosynthesis) in Paenibacillus xylanilyticus.
